Xylan degradation in Anaerocolumna cellulosilytica

Class: Glycan degradation. Proteins placed by automatic annotation (unreviewed entries).

Other members. Genes: xynA (acsn021_04850, A0A6S6QTC7)
